EMBL GEMs Maricaulis maris MCS10: Vitamins and Cofactor Biosynthesis
Organism: Maricaulis maris MCS10
5 reactions and 3 genes.
The model file names no subsystems; reactions are grouped by the subsystem or pathway that their identifiers have in BiGG, VMH, KEGG or MetaCyc, so a group may be only a fragment of its pathway.

1. Acyl Carrier Protein Synthase, EC 3.6.1.-
   CoA + H2O => 2 H+ + Pantetheine 4'-phosphate + Adenosine 3',5'-bisphosphate  (cytosol)
   Genes: WP_011642667.1

2. Oxygen Independent coproporphyrinogen-III oxidase
   2 S-Adenosyl-L-methionine + Coproporphyrinogen III + 2 NADPH + 2 Ferredoxin (oxidized form 4:2) => 2 CO2 + 2 5'-Deoxyadenosine + 2 H+ + 2 L-Methionine + 2 NADP+ + Protoporphyrinogen IX + 2 Ferredoxin (reduced form 4:2)  (cytosol)
   Genes: WP_011644936.1

3. Hydroxymethylpyrimidine kinase (CTP)
   4-Amino-5-hydroxymethyl-2-methylpyrimidine + CTP => 4-Amino-2-methyl-5-phosphomethylpyrimidine + CDP + H+  (cytosol)
   Genes: WP_011642492.1

4. Hydroxymethylpyrimidine kinase (UTP)
   4-Amino-5-hydroxymethyl-2-methylpyrimidine + UTP => 4-Amino-2-methyl-5-phosphomethylpyrimidine + H+ + UDP  (cytosol)
   Genes: WP_011642492.1

5. Hydroxymethylpyrimidine kinase (GTP)
   4-Amino-5-hydroxymethyl-2-methylpyrimidine + GTP => 4-Amino-2-methyl-5-phosphomethylpyrimidine + GDP + H+  (cytosol)
   Genes: WP_011642492.1